# Motor proteins - Mustela lutreola (European mink)
KEGG pathway mlk04814
Organism: Mustela lutreola (European mink) (Eukaryotes > Animals > Mammals > Carnivora)
The steps and any description are KEGG's general ones. This genome's genes are matched to them by orthology.
Class: Cellular Processes > Cell motility

[Genes]
DCTN1 (131840318): dynactin subunit 1 isoform X1 [K04648]
ACTG1 (131816144): actin, cytoplasmic 2 [K05692]
ACTB (131820100): actin, cytoplasmic 1 [K05692]
MYL1 (131827501): myosin light chain 1 [K05738]
TNNC1 (131824011): troponin C, slow skeletal and cardiac muscles [K05865]
131810812: tubulin alpha-3 chain [K07374]
131811241: tubulin alpha-3 chain-like [K07374]
131814751: tubulin alpha-8 chain isoform X1 [K07374]
131819705: tubulin alpha-1B chain-like [K07374]
131824412: tubulin alpha-1A chain-like [K07374]
131827429: tubulin alpha-4A chain [K07374]
TUBAL3 (131838055): LOW QUALITY PROTEIN: tubulin alpha chain-like 3 [K07374]
TUBA8 (131838335): tubulin alpha-8 chain isoform X1 [K07374]
131838804: tubulin alpha-1B chain isoform X1 [K07374]
131838805: tubulin alpha-1A chain [K07374]
131838806: tubulin alpha-1C chain isoform X1 [K07374]
TUBB1 (131807671): tubulin beta-1 chain isoform X1 [K07375]
TUBB6 (131811842): tubulin beta-6 chain isoform X1 [K07375]
TUBB4B (131812304): tubulin beta-4B chain [K07375]
TUBB3 (131818429): tubulin beta-3 chain [K07375]
TUBB4A (131823379): tubulin beta-4A chain [K07375]
TUBB (131834412): tubulin beta chain [K07375]
TUBB2A (131834463): tubulin beta-2A chain [K07375]
131834464: tubulin beta-2B chain [K07375]
131835737: tubulin beta chain [K07375]
MYO3A (131838144): myosin III [K08834; EC 2.7.11.1]
TPM3 (131814624): tropomyosin 3 [K09290]
MYL2 (131811692): myosin regulatory light chain 2, ventricular/cardiac muscle isoform [K10351]
MYH10 (131817118): myosin-10 isoform X1 [K10352]
MYH14 (131817536): myosin-14 isoform X1 [K10352]
MYH11 (131820091): myosin-11 isoform X1 [K10352]
MYH9 (131839417): myosin-9 [K10352]
ACTA1 (131829113): actin, alpha skeletal muscle [K10354]
MYO1H (131811383): unconventional myosin-Ih [K10356]
MYO1D (131815538): unconventional myosin-Id isoform X1 [K10356]
MYO1C (131816053): unconventional myosin-Ic isoform X1 [K10356]
MYO1F (131823406): unconventional myosin-If isoform X1 [K10356]
MYO1B (131827652): unconventional myosin-Ib isoform X1 [K10356]
MYO1G (131829185): unconventional myosin-Ig isoform X1 [K10356]
MYO1E (131835873): unconventional myosin-Ie isoform X1 [K10356]
MYO1A (131838575): unconventional myosin-Ia [K10356]
MYO5B (131810870): unconventional myosin-Vb isoform X1 [K10357]
MYO5C (131836298): unconventional myosin-Vc isoform X1 [K10357]
MYO5A (131836301): unconventional myosin-Va isoform X1 [K10357]
MYO6 (131833673): unconventional myosin-VI isoform X1 [K10358]
MYO7A (131840381): myosin VIIa [K10359]
MYO9B (131823713): myosin IX [K10360]
MYO9A (131835815): myosin IX [K10360]
MYO15A (131815848): unconventional myosin-XV [K10361]
MYO15B (131816778): myosin XVB isoform X1 [K10361]
MYO18B (131811416): myosin XVIII [K10362]
MYO18A (131816844): myosin XVIII [K10362]
CAPZA1 (131810098): F-actin-capping protein subunit alpha-1 [K10364]
CAPZA2 (131829659): F-actin-capping protein subunit alpha-2 [K10364]
CAPZA3 (131837966): F-actin-capping protein subunit alpha-3 [K10364]
CAPZB (131810223): F-actin-capping protein subunit beta isoform X1 [K10365]
TNNI1 (131814997): troponin I, slow skeletal muscle [K10371]
TNNT1 (131818807): troponin T, slow skeletal muscle [K10372]
TPM1 (131835892): tropomyosin alpha-1 chain isoform X1 [K10373]
TPM2 (131812778): tropomyosin 2 [K10374]
TPM4 (131823690): tropomyosin 4 [K10375]
TUBD1 (131816311): tubulin delta [K10390]
TUBE1 (131833490): tubulin epsilon [K10391]
KIF1B (131809063): kinesin family member 1 [K10392]
KIF1C (131816007): kinesin family member 1 [K10392]
KIF1A (131827258): kinesin family member 1 [K10392]
KIF2C (131809858): kinesin family member 2/24 [K10393]
KIF24 (131812421): kinesin family member 2/24 [K10393]
KIF2B (131816200): kinesin family member 2/24 [K10393]
KIF2A (131832275): kinesin family member 2/24 [K10393]
KIF3A (131832023): kinesin family member 3A [K10394]
KIF4A (131821184): kinesin family member 4 [K10395]
KIF5C (131826995): kinesin heavy chain [K10396; EC 5.6.1.3]
KIF5B (131838301): kinesin-1 heavy chain [K10396; EC 5.6.1.3]
KIF5A (131838554): kinesin heavy chain [K10396; EC 5.6.1.3]
KIF9 (131823867): kinesin family member 6/9 [K10397]
KIF6 (131833926): kinesin family member 6/9 [K10397]
KIF11 (131828649): kinesin family member 11 [K10398]
KIF12 (131813145): kinesin family member 12 [K10399]
KIF15 (131823819): kinesin family member 15 [K10400]
KIF18A (131810744): kinesin family member 18A [K10401]
KIF20B (131828672): kinesin family member 20 [K10402]
KIF20A (131832089): kinesin family member 20 [K10402]
KIF22 (131819991): kinesin family member 22 [K10403]
KIF26B (131814289): kinesin family member 26 [K10404]
KIF26A (131837045): kinesin family member 26 [K10404]
KIFC1 (131834242): kinesin family member C1 (minus-end-directed kinesin ATPase) [K10405; EC 5.6.1.4]
KIFC3 (131817469): kinesin family member C2/C3 [K10406]
KIFC2 (131826329): kinesin family member C2/C3 [K10406]
KLC2 (131815878): kinesin light chain 2 isoform X1 [K10407]
KLC3 (131818751): kinesin light chain 3 isoform X1 [K10407]
KLC4 (131833990): kinesin light chain 4 isoform X1 [K10407]
KLC1 (131837031): kinesin light chain 1 isoform X1 [K10407]
DNAH10 (131811302): dynein axonemal heavy chain 10 isoform X1 [K10408]
DNAH14 (131814581): dynein axonemal heavy chain 14 [K10408]
DNAH2 (131815514): LOW QUALITY PROTEIN: dynein axonemal heavy chain 2 [K10408]
DNAH17 (131816853): dynein axonemal heavy chain 17 isoform X1 [K10408]
DNAH9 (131816963): dynein axonemal heavy chain 9 isoform X1 [K10408]
DNAH3 (131819419): dynein axonemal heavy chain 3 [K10408]
DNAH1 (131824006): dynein axonemal heavy chain 1 isoform X1 [K10408]
DNAH12 (131824058): dynein axonemal heavy chain 12 isoform X1 [K10408]
DNAH7 (131827638): dynein axonemal heavy chain 7 [K10408]
DNAH11 (131829488): dynein axonemal heavy chain 11 [K10408]
DNAH5 (131831589): dynein axonemal heavy chain 5 [K10408]
DNAH8 (131833920): dynein axonemal heavy chain 8 [K10408]
DNAH6 (131840375): dynein axonemal heavy chain 6 [K10408]
DNAI1 (131812422): dynein axonemal intermediate chain 1 isoform X1 [K10409]
DNALI1 (131809581): axonemal dynein light intermediate polypeptide 1 [K10410]
DNAL1 (131836894): dynein axonemal light chain 1 isoform X1 [K10411]
DNAL4 (131839491): dynein axonemal light chain 4 [K10412]
DYNC1H1 (131837000): cytoplasmic dynein 1 heavy chain 1 [K10413]
DYNC2H1 (131834725): dynein cytoplasmic 2 heavy chain [K10414]
DYNC1I2 (131827102): dynein cytoplasmic 1 intermediate chain [K10415]
DYNC1I1 (131829407): dynein cytoplasmic 1 intermediate chain [K10415]
DYNC1LI2 (131817925): dynein cytoplasmic 1 light intermediate chain [K10416]
DYNC1LI1 (131824447): dynein cytoplasmic 1 light intermediate chain [K10416]
DYNC2LI1 (131808534): dynein cytoplasmic 2 light intermediate chain [K10417]
131825794: dynein cytoplasmic 2 light intermediate chain [K10417]
DYNLL1 (131811813): dynein light chain LC8-type [K10418]
DYNLL2 (131815912): dynein light chain LC8-type [K10418]
DYNLRB1 (131807817): dynein light chain roadblock-type [K10419]
DYNLRB2 (131818434): dynein light chain roadblock-type [K10419]
DYNLT3 (131821575): dynein light chain Tctex-type 1/3 [K10420]
DYNLT1 (131833418): dynein light chain Tctex-type 1/3 [K10420]
DCTN2 (131838556): dynactin subunit 2 [K10424]
DCTN3 (131812342): dynactin subunit 3 isoform X1 [K10425]
DCTN4 (131831779): dynactin subunit 4 isoform X1 [K10426]
DCTN5 (131819984): dynactin subunit 5 [K10427]
DCTN6 (131820430): dynactin subunit 6 [K10428]
DNAI2 (131816398): dynein axonemal intermediate chain 2 [K11143]
CENPE (131829729): centromeric protein E [K11498]
TNNC2 (131808040): troponin C, skeletal muscle [K12042]
TNNI3 (131818809): troponin I, cardiac muscle [K12044]
TNNT2 (131814547): troponin T, cardiac muscle [K12045]
TNNT3 (131817748): troponin T, fast skeletal muscle [K12046]
ACTA2 (131830064): actin, aortic smooth muscle [K12313]
ACTC1 (131836079): actin, alpha cardiac muscle 1 [K12314]
ACTG2 (131840312): actin, gamma-enteric smooth muscle [K12315]
MYO10 (131831602): myosin X [K12559]
MYL3 (131823860): myosin light chain 3 [K12749]
MYL4 (131815769): myosin light chain 4 [K12750]
MYL6B (131838608): myosin light chain 6B [K12751]
MYL6 (131838609): myosin light polypeptide 6 isoform X1 [K12751]
MYL5 (131819729): myosin light chain 5 [K12753]
MYL7 (131830370): myosin regulatory light chain 2, atrial isoform isoform X1 [K12754]
MYL9 (131807732): myosin regulatory light polypeptide 9 [K12755]
MYL10 (131819566): myosin regulatory light chain 10 [K12756]
131810837: myosin regulatory light polypeptide 9 isoform X1 [K12757]
131810838: myosin regulatory light chain 12B [K12757]
131824425: myosin regulatory light chain 12B-like [K12757]
MYL11 (131819264): myosin regulatory light chain 11 isoform X1 [K12758]
STARD9 (131836174): StAR-related lipid transfer protein 9 [K16491]
HOOK3 (131820450): protein HOOK3 [K16536]
ACTR1B (131808563): beta-centractin isoform X1 [K16575]
ACTR1A (131828499): alpha-centractin [K16575]
ACTR10 (131836617): actin-related protein 10 [K16576]
BICDL1 (131811220): BICD family-like cargo adapter [K16756]
BICDL2 (131819474): BICD family-like cargo adapter [K16756]
KIF23 (131835818): kinesin family member 23 [K17387]
MYO16 (131813702): myosin XVI [K17481]
MYH6 (131836367): myosin heavy chain 6/7 [K17751]
MYH7 (131836369): myosin heavy chain 6/7 [K17751]
KIF13B (131833567): kinesin family member 13 [K17914]
KIF13A (131834785): kinesin family member 13 [K17914]
KIF14 (131814964): kinesin family member 14 [K17915]
KIF16B (131808128): kinesin-like protein KIF16B isoform X1 [K17916]
KIF25 (131833348): kinesin family member 25 [K18627]
KIF7 (131835610): kinesin family member 7 [K18806]
KIF3B (131807868): kinesin family member 3B [K20196]
KIF3C (131807284): kinesin family member 3C [K20197]
KIF17 (131809680): kinesin family member 17 [K20198]
MYO7B (131826870): myosin VIIb [K21868]
KIF21B (131814554): kinesin family member 21 [K24185]
KIF21A (131838882): kinesin family member 21 [K24185]
KIF27 (131812096): kinesin family member 27 [K24186]
131815566: myosin-13 [K24220]
131815568: myosin-8 [K24220]
DNAI3 (131809362): dynein axonemal intermediate chain 3 [K24722]
DNAI4 (131809147): dynein axonemal intermediate chain 4 [K24723]
KIFAP3 (131814401): kinesin-associated protein 3 [K25388]
DYNLT2 (131833335): dynein light chain Tctex-type 2 [K25419]
DYNLT4 (131809632): dynein light chain Tctex-type 4 [K25420]
DYNLT5 (131810002): dynein light chain Tctex-type 5 [K25421]
MYO19 (131816086): unconventional myosin-XIX isoform X1 [K25838]
KIF18B (131816585): kinesin family member 18B [K26156]
KIF19 (131816308): kinesin family member 19 [K26157]
131820060: kinesin family member 19 [K26157]
